RNA biosynthesis > DNA-dependent RNA polymerase (Pol) complexes > Pol I-V shared regulatory components > subunit 12
Panicum hallii, MapMan bin assignment (PLAZA 5.0)

Identifier: 15.1.6.10
Parent bin: RNA biosynthesis > DNA-dependent RNA polymerase (Pol) complexes > Pol I-V shared regulatory components

Genes assigned to this bin (2):
- Pahal.4G163100
- Pahal.6G060500
